L-phenylalanine biosynthesis in Kingella denitrificans ATCC 33394

Class: Amino-acid biosynthesis. Proteins placed by automatic annotation (unreviewed entries).

Sub-pathway: phenylpyruvate from prephenate
Step 1 of 1: prephenate dehydratase (EC 4.2.1.51); chorismate mutase (EC 5.4.99.5). Genes: pheA (HMPREF9098_0803, F0EY43)
  prephenate + H(+) = 3-phenylpyruvate + CO2 + H2O [RHEA:21648]
  chorismate = prephenate [RHEA:13897]
